Organism: Aeromonas salmonicida subsp. pectinolytica 34mel. Proteins placed by automatic annotation (unreviewed entries).

Sub-pathway: 5-phospho-alpha-D-ribose 1-diphosphate from D-ribose 5-phosphate (route I)
Step 1 of 1: ribose-phosphate diphosphokinase (EC 2.7.6.1). Genes: prs (Asalp_35290, T0QX93)
  D-ribose 5-phosphate + ATP = 5-phospho-alpha-D-ribose 1-diphosphate + AMP + H(+) [RHEA:15609]

Not placed at a step:
Member: phosphopentomutase (EC 5.4.2.7). Genes: deoB (Asalp_05560, T0QU10)
  2-deoxy-alpha-D-ribose 1-phosphate = 2-deoxy-D-ribose 5-phosphate [RHEA:27658]
  alpha-D-ribose 1-phosphate = D-ribose 5-phosphate [RHEA:18793]

Pathway: 5-phospho-alpha-D-ribose 1-diphosphate biosynthesis (metabolic intermediate biosynthesis) in Aeromonas salmonicida subsp. pectinolytica 34mel.
